RNA degradation - Eleftheria terrae
KEGG pathway etb03018
Organism: Eleftheria terrae (Prokaryotes > Bacteria > Betaproteobacteria > Eleftheria)
Genes are placed on KEGG's reference pathway by orthology. The organism may not use every step.
Class: Genetic Information Processing > Folding, sorting and degradation

## Genes
* N7L95_10245: RNA pyrophosphohydrolase [K08311; EC 3.6.1.-]
* N7L95_09440: Rne/Rng family ribonuclease [K08300; EC 3.1.26.12]
* eno (N7L95_06295): phosphopyruvate hydratase [K01689; EC 4.2.1.11]
* pnp (N7L95_23245): polyribonucleotide nucleotidyltransferase [K00962; EC 2.7.7.8]
* N7L95_09565: DEAD/DEAH box helicase [K11927; EC 5.6.2.7]
* N7L95_25135: DEAD/DEAH box helicase [K11927; EC 5.6.2.7]
* N7L95_25900: DEAD/DEAH box helicase [K11927; EC 5.6.2.7]
* rnr (N7L95_04550): ribonuclease R [K12573; EC 3.1.13.1]
* recQ (N7L95_14660): DNA helicase RecQ [K03654; EC 5.6.2.4]
* N7L95_20225: ATP-dependent DNA helicase [K03654; EC 5.6.2.4]
* rho (N7L95_04920): transcription termination factor Rho [K03628]
* dnaK (N7L95_24105): molecular chaperone DnaK [K04043]
* groL (N7L95_09720): chaperonin GroEL [K04077; EC 5.6.1.7]
* hfq (N7L95_04600): RNA chaperone Hfq [K03666]
* ppk1 (N7L95_21720): polyphosphate kinase 1 [K00937; EC 2.7.4.1]
* ppk2 (N7L95_18740): polyphosphate kinase 2 [K22468; EC 2.7.4.34]
* pcnB (N7L95_07185): polynucleotide adenylyltransferase PcnB [K00970; EC 2.7.7.19]
